Penicillin and cephalosporin biosynthesis - Plantactinospora sp. BB1
KEGG pathway plat00311
Organism: Plantactinospora sp. BB1 (Prokaryotes > Bacteria > Actinomycetota > Plantactinospora)
The steps and any description are KEGG's general ones. This genome's genes are matched to them by orthology.
Class: Metabolism > Biosynthesis of other secondary metabolites

Penicillins (Penams) and cephalosporins (cephems) are beta-lactam antibiotics containing 6-aminopenicillanate (6-APA) and 7-aminocephalosporanate (7-ACA) nuclei, respectively. 6-APA and 7-ACA are key intermediates for a variety of semisynthetic penicillin and cephalosporin derivatives. Penicillins are produced only by fungi, while cephalosporins (including cephamycins) are produced by fungi and bacteria. Both antibiotics are synthesized from L-2-aminoadipate, L-cysteine and L-valine through a common pathway. It starts with the condensation of these three amino acids by the non-ribosomal peptide synthetase to form the tripeptide delta-(L-2-aminoadipyl)-L-cysteinyl-D-valine (ACV). The linear ACV tripeptide is then converted to bicyclic isopenicillin N by isopenicillin N synthase, in which the beta-lactam ring is formed. Isopenicillin N is the branch point of penicillin and cephalosporin pathways.

Reactions
* Isopenicillin N <=> Penicillin N (R04147, EC 5.1.1.17). Catalysed by isopenicillin-N epimerase: C6W10_13995.
* Cephalosporin C => Deacetylcephalosporin C. Cephalosporin C + H2O <=> Deacetylcephalosporin C + Acetate (R03062, EC 3.1.1.41). Catalysed by cephalosporin-C deacetylase: C6W10_35680.
* Cephalosporin C => (7R)-7-(5-Carboxy-5-oxopentanoyl)aminocephalosporinate. Cephalosporin C + H2O + Oxygen <=> (7R)-7-(5-Carboxy-5-oxopentanoyl)aminocephalosporinate + Ammonia + Hydrogen peroxide (R07400, EC 1.4.3.3). Catalysed by D-amino-acid oxidase: C6W10_05870, C6W10_25355.
* Penicillin => 6-Aminopenicillanate. Penicillin + H2O <=> Carboxylate + 6-Aminopenicillanate (R02170, EC 3.5.1.11). Catalysed by penicillin G amidase: C6W10_00825.
* Penicillin => Penicilloic acid. Penicillin + H2O <=> Penicilloic acid (R06363, EC 3.5.2.6). Catalysed by beta-lactamase class A: C6W10_08755, C6W10_34160.

Other genes on the map
* C6W10_28755: hypothetical protein [K19200]

Compounds on the reference map, across all species
L-Cysteine; L-Valine; Penicillin; Cephalosporin C; L-2-Aminoadipate; 6-Aminopenicillanate; Deacetylcephalosporin C; (7R)-7-(5-Carboxy-5-oxopentanoyl)aminocephalosporinate; delta-(L-2-Aminoadipyl)-L-cysteinyl-D-valine; Isopenicillin N; Penicillin N; Deacetoxycephalosporin C; Cephamycin C; Penicilloic acid; O-Carbamoyl-deacetylcephalosporin C; 7a-Hydroxy-O-carbamoyl-deacetylcephalosporin C; 7-Aminocephalosporanic acid; (7R)-7-(4-Carboxybutanamido)cephalosporanate

Related pathways
* Lysine degradation
